L-arginine biosynthesis in Neobacillus piezotolerans

Class: Amino-acid biosynthesis. Proteins placed by automatic annotation (unreviewed entries).

Sub-pathway: carbamoyl phosphate from bicarbonate
Step 1 of 1: carbamoyl-phosphate synthase (glutamine-hydrolyzing) (EC 6.3.5.5). Genes: carA (DRW41_02805, A0A3D8GVL6)
  hydrogencarbonate + L-glutamine + 2 ATP + H2O = carbamoyl phosphate + L-glutamate + 2 ADP + phosphate + 2 H(+) [RHEA:18633]
  L-glutamine + H2O = L-glutamate + NH4(+) [RHEA:15889]
Step 1 of 1: carbamoyl-phosphate synthase (glutamine-hydrolyzing) (EC 6.3.5.5); carbamoyl-phosphate synthase (ammonia) (EC 6.3.4.16). Genes: carB (DRW41_02810, A0A3D8GWC9)
  hydrogencarbonate + L-glutamine + 2 ATP + H2O = carbamoyl phosphate + L-glutamate + 2 ADP + phosphate + 2 H(+) [RHEA:18633]
  hydrogencarbonate + NH4(+) + 2 ATP = carbamoyl phosphate + 2 ADP + phosphate + 2 H(+) [RHEA:18029]

Sub-pathway: L-arginine from L-ornithine and carbamoyl phosphate
Step 2 of 3: argininosuccinate synthase (EC 6.3.4.5). Genes: argG (DRW41_15235, A0A3D8GNN7)
  L-citrulline + L-aspartate + ATP = 2-(N(omega)-L-arginino)succinate + AMP + diphosphate + H(+) [RHEA:10932]
Step 3 of 3: argininosuccinate lyase (EC 4.3.2.1). Genes: argH (DRW41_15230, A0A3D8GPE3), argH (DRW41_09900, A0A3D8GRP3)
  2-(N(omega)-L-arginino)succinate = fumarate + L-arginine [RHEA:24020]

Not placed at a step:
Other members. Genes: argR (DRW41_19735, A0A3D8GLM4)
